Organism: Fragaria vesca
Source: PlantRegMap
Method: promoter motif matches that lie in conserved elements or pass the FunTFBS conservation filter

Targets with a functional binding site (FunTFBS) (5):
gene11138-v1.0-hybrid, gene31923-v1.0-hybrid, gene32477-v1.0-hybrid, gene15034-v1.0-hybrid, gene06053-v1.0-hybrid

Targets with a motif in a conserved element (39):
gene12146-v1.0-hybrid, gene00454-v1.0-hybrid, gene12417-v1.0-hybrid, gene34981-v1.0-hybrid, gene20291-v1.0-hybrid, gene21298-v1.0-hybrid, gene15087-v1.0-hybrid, gene29029-v1.0-hybrid, gene05519-v1.0-hybrid, gene26599-v1.0-hybrid, gene24963-v1.0-hybrid, gene27974-v1.0-hybrid, gene00232-v1.0-hybrid, gene22594-v1.0-hybrid, gene28848-v1.0-hybrid, gene18693-v1.0-hybrid, gene29564-v1.0-hybrid, gene03563-v1.0-hybrid, gene29492-v1.0-hybrid, gene14590-v1.0-hybrid, gene05488-v1.0-hybrid, gene31538-v1.0-hybrid, gene07703-v1.0-hybrid, gene08755-v1.0-hybrid, gene01404-v1.0-hybrid,
gene07653-v1.0-hybrid, gene02328-v1.0-hybrid, gene26251-v1.0-hybrid, gene18847-v1.0-hybrid, gene01430-v1.0-hybrid, gene10259-v1.0-hybrid, gene12821-v1.0-hybrid, gene14591-v1.0-hybrid, gene05487-v1.0-hybrid, gene11575-v1.0-hybrid, gene00864-v1.0-hybrid, gene19636-v1.0-hybrid, gene23797-v1.0-hybrid, gene14674-v1.0-hybrid

Regulon: gene20650-v1.0-hybrid targets
